Arachidonic acid metabolism in Xanthomonas campestris pv. vesicatoria (strain 85-10)
Subsystem of Path2Models BMID000000140358, a genome-scale metabolic model of Xanthomonas campestris pv. vesicatoria (strain 85-10). It holds 4 reactions and 10 genes.
The model assigns no subsystems; reactions are grouped by the KEGG pathway of their KEGG reaction, so a group may be only a fragment of its pathway. Arrows are two-way because the pipeline did not curate directions.

reaction | equation | compartment | EC | gene rule | PMID
MNXR17089_i: Glutathione: 15-HPETE oxidoreductase | 15(S)-HPETE(1-) + 2 glutathione <-> glutathione disulfide(2-) + H2O + 15(S)-HETE(1-) | intracellular | 1.11.1.9 | XCV1514 or XCV1592 or XCV4457 | -
MNXR60350_i: Glutathione: 5-HPETE oxidoreductase | 2 glutathione + 5(S)-HPTE <-> glutathione disulfide(2-) + H2O + 5-hydroxy-6E,8Z,11Z,14Z-icosatetraenoate | intracellular | 1.11.1.9 | XCV1514 or XCV1592 or XCV4457 | -
MNXR48431_i: Phosphatidylcholine 2-acylhydrolase | arachidonate + 1-acylglycerophosphocholine <-> a 1,2-diacyl-sn-glycero-3-phosphocholine + H2O | intracellular | 3.1.1.4 | XCV1520 | -
MNXR59551_i: (5-Glutamyl)-peptide:amino-acid 5-glutamyltransferase | H(+) + an L-amino acid + leukotriene C4 <-> 5-L-glutamyl amino acid + leukotriene D4 | intracellular | 2.3.2.2 | XCV0314 or XCV2706 or XCV3578 or MetaCyc_GJF8_319_MONOMER or MetaCyc_GJF8_2787_MONOMER or MetaCyc_GJF8_3681_MONOMER | -